Lipoprotein biosynthesis (signal peptide cleavage) in Novipirellula artificiosorum

Class: Protein modification. Proteins placed by automatic annotation (unreviewed entries).

Other members. Genes: lspA (Poly41_05710, A0A5C6E0M9)
